# Redox homeostasis > low-molecular-weight scavengers > tocopherol biosynthesis > homogentisate phytyltransferase (VTE2/HPT)

Organism: Chondrus crispus
Source: MapMan bin assignment (Mercator4 X4, Ensembl Plants 39)

Genes assigned to this bin (1):
- CHC_T00000930001 (hypothetical protein)

Identifier: 10.3.2.3
Parent bin: Redox homeostasis > low-molecular-weight scavengers > tocopherol biosynthesis
